Urate degradation in Peteryoungia glycinendophytica

Class: Purine metabolism. Proteins placed by automatic annotation (unreviewed entries).

Sub-pathway: (S)-allantoin from urate
Step 3 of 3: 2-oxo-4-hydroxy-4-carboxy-5-ureidoimidazoline decarboxylase (EC 4.1.1.97). Genes: uraD (FJQ55_13470, A0A504UFC1)
  5-hydroxy-2-oxo-4-ureido-2,5-dihydro-1H-imidazole-5-carboxylate + H(+) = (S)-allantoin + CO2 [RHEA:26301]
